methyl indole-3-acetate interconversion

Organism: Brassica oleracea var. oleracea
Source: Boleracea_oleraceaCyc enzyme list, placed on PMN pathways by enzyme name (computationally predicted pathway/genome database)

Reaction steps:
1. S-adenosyl-L-methionine + (indol-3-yl)acetate => methyl (indol-3-yl)acetate + S-adenosyl-L-homocysteine (EC 2.1.1.278; RXN-9825)
   enzyme: indole-3-acetate carboxyl methyltransferase, encoded by Bo9g120300
   follows step 2
2. methyl (indol-3-yl)acetate + H2O => (indol-3-yl)acetate + methanol (EC 3.1.1.1; RXN0A-10711)
   enzyme: carboxylesterase, encoded by Bo3g009990, Bo5g009750, Bo9g165540, Bo6g018590, Bo8g068360, Bo9g163550, Bo3g066000, Bo4g125400, Bo6g096010, Bo7g097610, Bo7g093470, Bo3g184360, Bo3g009710, Bo3g009980, Bo1g073600, Bo6g079770, Bo8g080720, Bo6g018580, Bo3g030060, Bo3g184370, Bo8g102880, Bo8g098320, Bo9g166020, Bo1g078310, Bo8g017940, Bo4g024820, Bo4g025380, Bo3g111260, Bo6g032860, Bo6g050780, Bo6g032830, Bo8g011200, Bo9g014840, Bo9g109740, Bo2g070840, Bo9g176020, Bo2g162930, Bo3g143120, Bo9g165530, Bo3g184320, Bo8g017970, Bo11282s010, Bo2g061090, Bo3g010010, Bo3g022960, Bo5g076370, Bo6g107120, Bo2g163940, Bo4g024810, Bo6g018620, Bo4g098320, Bo9g014080, Bo2g163980, Bo2g163950, Bo5g137850, Bo1g078300, Bo8g068350, Bo2g140580, Bo2g070810, Bo8g017950, Bo7g081400, Bo6g032840, Bo9g165520, Bo2g163970, Bo5g146670, Bo13576s010, Bo03392s010, Bo8g080690, Bo9g074280, Bo5g130500, Bo8g001250, Bo5g130510, Bo3g003910, Bo8g100460, Bo7g107890, Bo7g102600, Bo5g027180, Bo8g076630, Bo4g025370, Bo4g188920
   enzyme: Carboxylesterase, encoded by Bo2g028670, Bo8g100360, Bo2g149270, Bo7g099340, Bo1g141410, Bo7g054030, Bo7g088520, Bo4g151710, Bo7g118280, Bo2g062890, Bo5g137090, Bo9g087020, Bo17287s010, Bo2g149210, Bo6g046660, Bo4g151690, Bo4g151680, Bo7g052810, Bo4g151700, Bo3g042940

Genes (101): Bo9g120300, Bo3g009990, Bo2g028670, Bo8g100360, Bo5g009750, Bo9g165540, Bo6g018590, Bo8g068360, Bo9g163550, Bo2g149270, Bo3g066000, Bo4g125400, Bo6g096010, Bo7g097610, Bo7g093470, Bo3g184360, Bo3g009710, Bo7g099340, Bo3g009980, Bo1g073600, Bo6g079770, Bo8g080720, Bo6g018580, Bo3g030060, Bo1g141410, Bo3g184370, Bo8g102880, Bo8g098320, Bo7g054030, Bo9g166020, Bo1g078310, Bo8g017940, Bo7g088520, Bo4g024820, Bo4g025380, Bo3g111260, Bo6g032860, Bo6g050780, Bo4g151710, Bo6g032830, Bo7g118280, Bo8g011200, Bo9g014840, Bo9g109740, Bo2g070840, Bo9g176020, Bo2g162930, Bo3g143120, Bo9g165530, Bo3g184320, Bo8g017970, Bo11282s010, Bo2g061090, Bo3g010010, Bo3g022960, Bo5g076370, Bo2g062890, Bo6g107120, Bo2g163940, Bo4g024810, Bo6g018620, Bo5g137090, Bo4g098320, Bo9g014080, Bo2g163980, Bo2g163950, Bo5g137850, Bo1g078300, Bo9g087020, Bo17287s010, Bo8g068350, Bo2g140580, Bo2g070810, Bo8g017950, Bo7g081400, Bo2g149210, Bo6g032840, Bo9g165520, Bo6g046660, Bo2g163970, Bo5g146670, Bo13576s010, Bo03392s010, Bo8g080690, Bo4g151690, Bo4g151680, Bo7g052810, Bo9g074280, Bo5g130500, Bo8g001250, Bo5g130510, Bo3g003910, Bo8g100460, Bo7g107890, Bo7g102600, Bo5g027180, Bo8g076630, Bo4g151700, Bo3g042940, Bo4g025370, Bo4g188920

Identifier: PWY0A-6303
Synonyms: MeIAA interconversion; Methyl IAA biosynthesis; MeIAA biosynthesis
Pathway class: Auxin Biosynthesis
Linked pathways: (indol-3-yl)acetate -> indole-3-acetate biosynthesis II
Evidence in the reference record: experimental
References: PMID 16169896, 18467465, 19369216

Summary (from the reference record of this pathway):
Indole-3-acetic acid (IAA) is an abundant form of the potent phytohormone auxin. It affects many aspects of plant growth and development and also participates in responses to biotic and abiotic stimuli [PMID 15749753, 18541211]. IAA can be conjugated to a number of small molecules, including sugars and amino acids and it can be modified with additional functional groups, including a methyl group. All of these additions, including methylation, can affect the biological activity and biochemical properties of this important hormone [PMID 15749753]. The biological relevance of methyl IAA (MeIAA) is still under investigation. The addition of a methyl group to IAA converts it from an acid to a nonpolar compound and should enable it to cross membranes more easily. [PMID 18467465]. Some experiments suggest that MeIAA is an inactive form of IAA [PMID 18467465]. On the other hand, several studies have shown that the exogenous application of MeIAA can cause auxin-like phenotypic changes in plants, and, in some cases, the phenotypes are even stronger than when IAA is applied directly [PMID 16169896, 17926040]. Therefore, if MeIAA is inactive, this suggests that plants must have adequate levels of MeIAA methylesterase activity to convert exogenously applied MeIAA to IAA. Endogenous MeIAA, like methyl salicylate [PMID 17916738], may be a transport form of the hormone that is moved from its site of production to a site of auxin activity and then transformed into active IAA by methylesterases [PMID 18467465]. MeIAA is difficult to detect in plants [PMID 16169896, 18467465], and this compound only accumulates at very low levels in Arabidopsis [PMID 18367217] however it has been observed in a number of plant species (catalogued in KNApSAcK). In addition, the phenotypic effects caused by changes the levels of IAMT or MES activity in plants argue that this pathway is important for normal plant growth and development [PMID 16169896, 18467465]. Additional work will be needed to clarify the biological role of MeIAA and to identify the taxonomic distribution of this pathway that can reversibly methylate an important regulator of plant growth, development, and environmental response. Please note: Neither MeIAA nor MeIAA methylesterase activity have been experimentally verified in Populus trichocarpa or Picea glauca even though both have active IAA methyltransferases [PMID 17499822, 19369216]. However, it seems likely that the back reaction occurs. Notably, Populus trichocarpa and other Picea species do have predicted proteins with high similarity to the MeIAA methylesterase from Arabidopsis.
